# Nitrogen metabolism - Fontisubflavum oceani
KEGG pathway rhoc00910
Organism: Fontisubflavum oceani (Prokaryotes > Bacteria > Alphaproteobacteria > Fontisubflavum)
Genes are placed on KEGG's reference pathway by orthology. The organism may not use every step.
Class: Metabolism > Energy metabolism

[Reactions]
Nitrate <=> Nitrite. Nitrite + Acceptor + H2O <=> Nitrate + Reduced acceptor (R00798, EC 1.7.99.-). Catalysed by nitrate reductase / nitrite oxidoreductase, beta subunit: narH (QTA57_17415); nitrate reductase gamma subunit: narI (QTA57_17425).
Nitrate => Nitrite. Nitrate + Hydroquinone <=> Nitrite + Quinone + H2O (R09497, EC 1.7.5.1). Catalysed by nitrate reductase / nitrite oxidoreductase, beta subunit: narH; nitrate reductase gamma subunit: narI.
L-Glutamate <=> Ammonia. L-Glutamate + NADP+ + H2O <=> 2-Oxoglutarate + Ammonia + NADPH + H+ (R00248, EC 1.4.1.13). Catalysed by glutamate synthase (NADPH) large chain: gltB (QTA57_05075); glutamate synthase (NADPH) small chain: QTA57_05055.
L-Glutamine => L-Glutamate. 2 L-Glutamate + NADP+ <=> L-Glutamine + 2-Oxoglutarate + NADPH + H+ (R00114, EC 1.4.1.13). Catalysed by glutamate synthase (NADPH) large chain: gltB; glutamate synthase (NADPH) small chain: QTA57_05055.
CO2 => HCO3-. HCO3- + H+ <=> CO2 + H2O (R10092, EC 4.2.1.1). Catalysed by carbonic anhydrase: QTA57_04430; carbonic anhydrase: QTA57_14580.
2-Nitropropane => Nitrite. Ethylnitronate + Oxygen + Reduced FMN <=> Acetaldehyde + Nitrite + FMN + H2O (R00025, EC 1.13.12.16). Catalysed by nitronate monooxygenase: QTA57_17765.
Nitrile => Ammonia. Nitrile + 2 H2O <=> Carboxylate + Ammonia (R00540, EC 3.5.5.1). Catalysed by nitrilase: QTA57_12760.

[Other genes on the map]
QTA57_17395: MFS transporter [K02575]
QTA57_17400: antiporter [K02575]
